Organism: Sus scrofa

Inferred computationally, by protein orthology, from the curated human pathway; names of forms and residue numbers follow that pathway's proteins.

Steps in order:

Step 1. fibrinogen -> fibrin monomer + 2 fibrinopeptide A + 2 fibrinopeptide B
Fibrinogen -> 2 FGA(20-35) + 2 FGB(31-44) + fibrin monomer
Location: extracellular region
Catalysed by: activated thrombin (factor IIa), serine-type endopeptidase activity (EC 3.4.21.-)
Inhibited by: Extracellular thrombin inactivating complexes | Factor IIa inhibitors:IIa
Where:
  Fibrinogen = complex of 2 FGG, 2 FGB(31-491), 2 FGA(20-866)
  fibrin monomer = complex of 2 FGA, 2 FGB, 2 FGG
  activated thrombin (factor IIa) = complex of F2(364-622), F2(315-363), 6 Ca2+
  Extracellular thrombin inactivating complexes = any of activated thrombin (factor IIa):SERPIND1, thrombin:cleaved SERPINC1, SERPINA5:Activated protein C
  activated thrombin (factor IIa):SERPIND1 = complex of SERPIND1, activated thrombin (factor IIa)
  thrombin:cleaved SERPINC1 = complex of activated thrombin (factor IIa), cleaved SERPINC1
  cleaved SERPINC1 = complex of SERPINC1(33-425), SERPINC1(426-464)
  SERPINA5:Activated protein C = complex of Activated protein C, SERPINA5
  Activated protein C = complex of PROC(212-461), 8xCbxE-3D-PROC(43-197), Ca2+
  8xCbxE-3D-PROC(43-197): with L-gamma-carboxyglutamic acid at 71, L-gamma-carboxyglutamic acid at 68, L-gamma-carboxyglutamic acid at 67, L-gamma-carboxyglutamic acid at 62, L-gamma-carboxyglutamic acid at 61, L-gamma-carboxyglutamic acid at 58, L-gamma-carboxyglutamic acid at 56, L-gamma-carboxyglutamic acid at 49, (2S,3R)-3-hydroxyaspartic acid at 113
  Factor IIa inhibitors:IIa = any of Factor IIa inhibitors (compounds):IIa, Factor IIa inhibitors (peptide):IIa
  Factor IIa inhibitors (compounds):IIa = complex of activated thrombin (factor IIa), Factor IIa inhibitors (compounds)
  Factor IIa inhibitors (compounds) = any of argatroban, dabigatran, melagatran, DUP-714
  argatroban = argatroban [Guide to Pharmacology:6385]
  dabigatran = dabigatran [Guide to Pharmacology:6380]
  melagatran = melagatran [Guide to Pharmacology:6382]
  DUP-714 = Dup-714 [Guide to Pharmacology:8760]
  Factor IIa inhibitors (peptide):IIa = complex of activated thrombin (factor IIa), Factor IIa inhibitors (peptide)
  Factor IIa inhibitors (peptide) = any of bivalirudin (LTNUM), desirudin (EBPC), lepirudin (LTNUM)
References, PMID: 21106983, 11460506, 2742826, 28101869, 16533041, 11121023, 9333233, 19036059, 19296670, 16102057, 17082318, 39216273, 17414213, 28228446, 37625698, 33252741, 33122656
Follows, from another pathway: FII -> FIIa + FII activation peptide (FVa:FXa catalyst)
Next: step 2

Step 2. n fibrin monomers -> fibrin multimer
3 fibrin monomer -> fibrin multimer
Location: extracellular region
Where:
  fibrin multimer = complex of 3 fibrin monomer
References, PMID: 21106983, 30087181, 6383194, 10074346, 35561308, 16940416, 2742826, 29754827, 16533041, 36494086, 15998829, 38397467, 34528378, 27692965, 7356959, 9628725, 33252741, 12490209, 25419972
Next: step 5, step 6

Step 3. factor XIII -> factor XIII cleaved tetramer + 2 factor XIII A activation peptides
factor XIII -> factor XIII cleaved tetramer + 2 F13A1(1-37)
Location: extracellular region
Catalysed by: activated thrombin (factor IIa), serine-type endopeptidase activity (EC 3.4.21.-)
Activated by: fibrin multimer
Inhibited by: SERPINE2:GAG:activated thrombin (factor IIa) [plasma membrane] | Extracellular thrombin inactivating complexes | Factor IIa inhibitors:IIa
Where:
  factor XIII = complex of 2 F13A1(1-731), 2 F13B
  factor XIII cleaved tetramer = complex of 2 F13A1(38-731), 2 F13B
  SERPINE2:GAG:activated thrombin (factor IIa) = complex of SERPINE2:GAG, activated thrombin (factor IIa)
  SERPINE2:GAG = complex of 2 SERPINE2, GAG
  GAG = glycosaminoglycan
References, PMID: 2866798
Follows, from another pathway: FII -> FIIa + FII activation peptide (FVa:FXa catalyst)
Next: step 4

Step 4. factor XIII cleaved tetramer + 2 Ca++ -> factor XIIIa + 2 factor XIII B chain
factor XIII cleaved tetramer + 2 Ca2+ -> factor XIIIa + 2 F13B
Location: extracellular region
Where:
  factor XIIIa = complex of 2 F13A1(38-731), 2 Ca2+
References, PMID: 2866798
Follows, from another pathway: Exocytosis of platelet dense granule content
Next: step 5, step 7

Step 5. fibrin multimer -> fibrin multimer, crosslinked + NH4+
fibrin multimer -> fibrin multimer, crosslinked + NH4+
Location: extracellular region
Catalysed by: factor XIIIa, protein-glutamine gamma-glutamyltransferase activity (EC 2.3.2.13)
References, PMID: 27363989
Leads on, in another pathway, to: crosslinked fibrin multimer + tissue plasminogen activator (one-chain) -> crosslinked fibrin multimer:tissue plasminogen activator (one-chain)

Step 6. Adhesion of integrin αIIbβ3 to fibrin network
Integrin alphaIIb:beta3 [plasma membrane] + fibrin multimer [extracellular region] -> Integrin alpha IIb beta 3:fibrin multimer [plasma membrane]
Where:
  Integrin alphaIIb:beta3 = complex of ITGB3, ITGA2B(32-1039)
  Integrin alpha IIb beta 3:fibrin multimer = complex of ITGB3, ITGA2B(32-1039), fibrin multimer
References, PMID: 26149019, 10605720, 36700400, 30934104, 29021578, 26867579, 1597464, 29296957, 26391523, 26721892, 24338009, 28277676, 18710925, 29269394
Next: step 7

Step 7. αIIbβ3:fibrin multimer ->αIIbβ3:fibrin multimer, crosslinked + NH4+
Integrin alpha IIb beta 3:fibrin multimer [plasma membrane] -> NH4+ [extracellular region] + αIIbβ3:fibrin multimer, crosslinked [plasma membrane]
Catalysed by: factor XIIIa [extracellular region], protein-glutamine gamma-glutamyltransferase activity (EC 2.3.2.13)
Where:
  αIIbβ3:fibrin multimer, crosslinked = complex of fibrin multimer, crosslinked, ITGB3, ITGA2B(32-1039)
References, PMID: 36700400, 30934104, 29269394, 29021578, 1597464, 26867579, 29296957, 26721892, 24338009

Participating genes (15): EBPC, F13A1, F13B, F2, FGA, FGB, FGG, ITGA2B, ITGB3, LTNUM, PROC, SERPINA5, SERPINC1, SERPIND1, SERPINE2

These steps make up the pathway: Fibrin formation
Reactome R-SSC-9769733

Parent pathway: Coagulation pathway

References, PMID: 21106983, 6383194, 28101869, 2742826, 29021578, 16533041, 26867579, 31011700, 38000903, 34528378, 19036059, 27553509, 34203139, 36760777, 33122656